Polyketide sugar unit biosynthesis - Gelria sp. Kuro-4
KEGG pathway gek00523
Organism: Gelria sp. Kuro-4 (Prokaryotes > Bacteria > Clostridia > Gelria)
Projected from a reference pathway through KEGG orthologs, so not all of it need apply to this organism.
Only part of this genome's gene assignments is listed here.
Class: Metabolism > Metabolism of terpenoids and polyketides

## dTDP-L-Rha biosynthesis, Glc-1P => dTDP-L-Rha (module M00793, complete in this genome)
Step 1: D-Glucose 1-phosphate => dTDP-glucose. dTTP + D-Glucose 1-phosphate <=> Diphosphate + dTDP-glucose (R02328, EC 2.7.7.24). Catalysed by glucose-1-phosphate thymidylyltransferase: rfbA_1 (kuro4_22720), rfbA_2 (kuro4_27690).
Step 2: dTDP-glucose => dTDP-4-oxo-6-deoxy-D-glucose. dTDP-glucose <=> dTDP-4-oxo-6-deoxy-D-glucose + H2O (R06513, EC 4.2.1.46). Catalysed by dTDP-glucose 4,6-dehydratase: kuro4_22710, kuro4_27700.
Step 3: dTDP-4-oxo-6-deoxy-D-glucose <=> dTDP-4-dehydro-beta-L-rhamnose (R06514, EC 5.1.3.13). Catalysed by dTDP-4-dehydrorhamnose 3,5-epimerase: kuro4_22690, kuro4_27720.
Step 4: dTDP-4-dehydro-beta-L-rhamnose => dTDP-L-rhamnose. dTDP-L-rhamnose + NADP+ <=> dTDP-4-dehydro-beta-L-rhamnose + NADPH + H+ (R02777, EC 1.1.1.133). Catalysed by dTDP-4-dehydrorhamnose reductase: kuro4_22700, kuro4_27710.

## Modules complete in this genome
- dTDP-L-Rha biosynthesis, Glc-1P => dTDP-L-Rha (M00793)
